Nucleotide Salvage Pathway in Spiroplasma chrysopicola DF 1
Subsystem of EMBL GEMs Spiroplasma chrysopicola DF 1, a genome-scale metabolic model of Spiroplasma chrysopicola DF 1. It holds 59 reactions and 24 genes.
The model file names no subsystems; reactions are grouped by the subsystem or pathway that their identifiers have in BiGG, VMH, KEGG or MetaCyc, so a group may be only a fragment of its pathway.

- AMP + ATP <=> 2 ADP in the cytosol. Adenylate kinase (EC 2.7.4.3), encoded by WP_016338626.1.
- AMP + GTP <=> ADP + GDP in the cytosol. Adentylate kinase (GTP) (EC 2.7.4.4), encoded by WP_016338626.1.
- Adenosine + ATP => ADP + AMP + H+ in the cytosol. Adenosine kinase (EC 2.7.1.74), encoded by WP_016338626.1 or WP_016338780.1.
- ATP + H+ + H2O => ITP + Ammonium in the cytosol. ATP amine hydrolysis (spontaneous) (EC 3.5.4.18), spontaneous (no gene).
- AMP + ITP <=> ADP + IDP in the cytosol. Adentylate kinase (ITP), encoded by WP_016338626.1.
- H2O + ITP => H+ + IDP + Phosphate in the cytosol. Nucleoside-triphosphatase (ITP) (EC 3.6.1.5), encoded by WP_016339172.1.
- H2O + ITP => H+ + IMP + Diphosphate in the cytosol. Nucleoside triphosphate pyrophosphorylase (itp) (EC 3.6.1.8), encoded by WP_016338801.1.
- Cytosine + H+ + H2O => Ammonium + Uracil in the cytosol. Cytosine deaminase (EC 3.5.4.1), encoded by WP_016338420.1.
- Deoxyuridine + Phosphate <=> 2-Deoxy-D-ribose 1-phosphate + Uracil in the cytosol. Deoxyuridine phosphorylase (EC 2.4.2.4), encoded by WP_016338642.1 or WP_016338776.1 or WP_016339089.1.
- Deoxyadenosine + Phosphate <=> 2-Deoxy-D-ribose 1-phosphate + Adenine in the cytosol. Purine-nucleoside phosphorylase (Deoxyadenosine) (EC 2.4.2.1), encoded by WP_016338642.1 or WP_016339089.1.
- Deoxyguanosine + Phosphate <=> 2-Deoxy-D-ribose 1-phosphate + Guanine in the cytosol. Purine-nucleoside phosphorylase (Deoxyguanosine) (EC 2.4.2.4), encoded by WP_016339089.1.
- Deoxyinosine + Phosphate <=> 2-Deoxy-D-ribose 1-phosphate + Hypoxanthine in the cytosol. Purine-nucleoside phosphorylase (Deoxyinosine) (EC 2.4.2.4), encoded by WP_016339089.1.
- Phosphate + Thymidine <=> 2-Deoxy-D-ribose 1-phosphate + Thymine in the cytosol. Thymidine phosphorylase (EC 2.4.2.4), encoded by WP_016338776.1.
- Hypoxanthine + 5-Phospho-alpha-D-ribose 1-diphosphate => IMP + Diphosphate in the cytosol. Hypoxanthine phosphoribosyltransferase (Hypoxanthine) (EC 2.4.2.8), encoded by WP_016338666.1 or WP_016339140.1.
- Inosine + Phosphate <=> Hypoxanthine + Alpha-D-Ribose 1-phosphate in the cytosol. Purine-nucleoside phosphorylase (Inosine) (EC 2.4.2.15), encoded by WP_016339089.1.
- Adenosine + Phosphate <=> Adenine + Alpha-D-Ribose 1-phosphate in the cytosol. Purine-nucleoside phosphorylase (Adenosine) (EC 2.4.2.1), encoded by WP_016338642.1 or WP_016339089.1.
- Adenine + 5-Phospho-alpha-D-ribose 1-diphosphate => AMP + Diphosphate in the cytosol. Adenine phosphoribosyltransferase (EC 2.4.2.8), encoded by WP_016338947.1.
- Guanosine + Phosphate <=> Guanine + Alpha-D-Ribose 1-phosphate in the cytosol. Purine-nucleoside phosphorylase (Guanosine) (EC 2.4.2.15), encoded by WP_016339089.1.
- Guanine + 5-Phospho-alpha-D-ribose 1-diphosphate => GMP + Diphosphate in the cytosol. Guanine phosphoribosyltransferase (EC 2.4.2.8), encoded by WP_016338947.1 or WP_016339140.1.
- ATP + GMP <=> ADP + GDP in the cytosol. Guanylate kinase (GMP:ATP) (EC 2.7.4.8), encoded by WP_016338714.1 or WP_016338870.1.
- Phosphate + Xanthosine <=> Alpha-D-Ribose 1-phosphate + Xanthine in the cytosol. Purine-nucleoside phosphorylase (Xanthosine) (EC 2.4.2.1), encoded by WP_016339089.1.
- Phosphate + Uridine <=> Alpha-D-Ribose 1-phosphate + Uracil in the cytosol. Pyrimidine-nucleoside phosphorylase (uracil) (EC 2.4.2.3), encoded by WP_016338776.1.
- 5-Phospho-alpha-D-ribose 1-diphosphate + Uracil => Diphosphate + UMP in the cytosol. Uracil phosphoribosyltransferase (EC 2.4.2.9), encoded by WP_016338497.1.
- ATP + UMP <=> ADP + UDP in the cytosol. UMP kinase (EC 2.7.4.4), encoded by WP_016338702.1 or WP_016338730.1.
- Cytidine + H+ + H2O => Ammonium + Uridine in the cytosol. Cytidine deaminase (EC 3.5.4.5), encoded by WP_016339003.1.
- ATP + Uridine => ADP + H+ + UMP in the cytosol. Uridine kinase  ATPUridine (EC 2.7.1.48), encoded by WP_016338824.1.
- GTP + Uridine => GDP + H+ + UMP in the cytosol. Uridine kinase (GTP:Uridine) (EC 2.7.1.48), encoded by WP_016338824.1.
- ATP + Cytidine => ADP + CMP + H+ in the cytosol. ATP:cytidine 5'-phosphotransferase (EC 2.7.1.48), encoded by WP_016338824.1.
- Cytidine + GTP => CMP + GDP + H+ in the cytosol. Cytidine kinase (GTP) (EC 2.7.1.48), encoded by WP_016338824.1.
- ATP + CMP <=> ADP + CDP in the cytosol. Cytidylate kinase (CMP) (EC 2.7.4.25), encoded by WP_016338702.1.
- CDP + Reduced thioredoxin => DCDP + H2O + Oxidized thioredoxin in the cytosol. Ribonucleoside-diphosphate reductase (CDP) (EC 1.17.4.1), encoded by WP_016339111.1 or WP_016339207.1.
- ATP + DCMP <=> ADP + DCDP in the cytosol. Cytidylate kinase (dCMP) (EC 2.7.4.25), encoded by WP_016338702.1.
- ATP + DAMP <=> ADP + DADP in the cytosol. Deoxyadenylate kinase (EC 2.7.4.3), encoded by WP_016338626.1.
- ATP + Deoxyuridine => ADP + DUMP + H+ in the cytosol. Deoxyuridine kinase (ATP:Deoxyuridine) (EC 2.7.1.21), encoded by WP_016338447.1.
- DUMP + 5,10-Methylenetetrahydrofolate => 7,8-Dihydrofolate + DTMP in the cytosol. Thymidylate synthase (EC 2.1.1.45), encoded by WP_016338773.1.
- ATP + DTMP <=> ADP + DTDP in the cytosol. DTMP kinase (EC 2.7.4.9), encoded by WP_016338423.1.
- ATP + DTDP <=> ADP + DTTP in the cytosol. Nucleoside-diphosphate kinase (ATP:dTDP) (EC 2.7.4.6), no gene assigned.
- ATP + DUMP <=> ADP + DUDP in the cytosol. Uridylate kinase (dUMP) (EC 2.7.4.9), encoded by WP_016338423.1 or WP_016338702.1 or WP_016338730.1.
- ATP + DUDP <=> ADP + DUTP in the cytosol. Nucleoside-diphosphate kinase (ATP:dUDP) (EC 2.7.4.6), no gene assigned.
- GTP + H+ + H2O => Ammonium + XTP in the cytosol. GTP amine hydrolysis (spontaneous), spontaneous (no gene).
- H2O + XTP => H+ + Diphosphate + Xanthosine 5'-phosphate in the cytosol. Nucleoside triphosphate pyrophosphorylase (xtp) (EC 3.6.1.66), encoded by WP_016338801.1.
- ATP + UDP <=> ADP + UTP in the cytosol. Nucleoside-diphosphate kinase (ATP:UDP) (EC 2.7.4.6), no gene assigned.
- Reduced thioredoxin + UTP => DUTP + H2O + Oxidized thioredoxin in the cytosol. Ribonucleoside triphosphate reductase  UTP (EC 1.17.4.2), encoded by WP_016339207.1.
- ATP + H+ + Nicotinate D-ribonucleotide <=> Deamino-NAD+ + Diphosphate in the cytosol. Nicotinate-nucleotide adenylyltransferase (EC 2.7.7.18), encoded by WP_016338918.1.
- GTP + H2O => GDP + H+ + Phosphate in the cytosol. Nucleoside-triphosphatase (GTP) (EC 3.6.5.6), encoded by WP_016339172.1.
- CTP + H2O => CDP + H+ + Phosphate in the cytosol. Nucleoside-triphosphatase (CTP) (EC 3.6.1.5), encoded by WP_016339172.1.
- ADP + Reduced thioredoxin => DADP + H2O + Oxidized thioredoxin in the cytosol. Ribonucleoside-diphosphate reductase (ADP) (EC 1.17.4.1), encoded by WP_016339111.1 or WP_016339207.1.
- GDP + Reduced thioredoxin => DGDP + H2O + Oxidized thioredoxin in the cytosol. Ribonucleoside-diphosphate reductase (GDP) (EC 1.17.4.1), encoded by WP_016339111.1 or WP_016339207.1.
- ATP + DGMP <=> ADP + DGDP in the cytosol. Deoxyguanylate kinase (dGMP:ATP) (EC 2.7.4.8), encoded by WP_016338714.1 or WP_016338870.1.
- ATP + DGDP <=> ADP + DGTP in the cytosol. Nucleoside-diphosphate kinase (ATP:dGDP) (EC 2.7.4.6), no gene assigned.
- DGTP + H2O => DGMP + H+ + Diphosphate in the cytosol. Nucleoside triphosphate pyrophosphorylase (dgtp) (EC 3.6.1.19), no gene assigned.
- Reduced thioredoxin + UDP => DUDP + H2O + Oxidized thioredoxin in the cytosol. Ribonucleoside-diphosphate reductase (UDP) (EC 1.17.4.1), encoded by WP_016339111.1 or WP_016339207.1.
- ATP + Reduced thioredoxin => DATP + H2O + Oxidized thioredoxin in the cytosol. Ribonucleoside triphosphate reductase  ATP (EC 1.17.4.2), encoded by WP_016339207.1.
- DATP + H+ + H2O => DITP + Ammonium in the cytosol. DATP amine hydrolysis (spontaneous), spontaneous (no gene).
- DITP + H2O => DIMP + H+ + Diphosphate in the cytosol. Nucleoside triphosphate pyrophosphorylase (ditp) (EC 3.6.1.66), encoded by WP_016338801.1.
- DIMP + H2O => Deoxyinosine + Phosphate in the cytosol. 5'-nucleotidase (dIMP), no gene assigned.
- GTP + Reduced thioredoxin => DGTP + H2O + Oxidized thioredoxin in the cytosol. Ribonucleoside triphosphate reductase  GTP (EC 1.17.4.2), encoded by WP_016339207.1.
- CTP + Reduced thioredoxin => DCTP + H2O + Oxidized thioredoxin in the cytosol. Ribonucleoside triphosphate reductase  CTP (EC 1.17.4.2), encoded by WP_016339207.1.
- ATP + Thymidine => ADP + DTMP + H+ in the cytosol. Thymidine kinase (ATP:thymidine) (EC 2.7.1.21), encoded by WP_016338447.1.

Genes: WP_016338626.1, WP_016338780.1, WP_016338947.1, WP_016338420.1, WP_016339003.1, WP_016338824.1, WP_016338702.1, WP_016338714.1, WP_016338870.1, WP_016338423.1, WP_016338447.1, WP_016338642.1, WP_016338776.1, WP_016339089.1, WP_016339140.1, WP_016338666.1, WP_016338918.1, WP_016339172.1, WP_016338801.1, WP_016339111.1, WP_016339207.1, WP_016338773.1, WP_016338730.1, WP_016338497.1